L-methionine biosynthesis via de novo pathway in Saltatorellus ferox

Class: Amino-acid biosynthesis. Proteins placed by automatic annotation (unreviewed entries).

Sub-pathway: L-methionine from L-homocysteine (MetH route)
Step 1 of 1: methionine synthase (EC 2.1.1.13). Genes: metH (Poly30_10820, A0A518ENC7)
  (6S)-5-methyl-5,6,7,8-tetrahydrofolate + L-homocysteine = (6S)-5,6,7,8-tetrahydrofolate + L-methionine [RHEA:11172]

Not placed at a step:
Other members. Genes: hom (Poly30_19440, A0A518EQX4), asd (Poly30_43840, A0A518EXL6)
